Novobiocin biosynthesis - Variovorax sp. PMC12
KEGG pathway vam00401
Organism: Variovorax sp. PMC12 (Prokaryotes > Bacteria > Betaproteobacteria > Variovorax)
Derived from the reference map by orthology, which does not show that the pathway is active here.
Class: Metabolism > Biosynthesis of other secondary metabolites

Reactions
* L-Tyrosine <=> 3-(4-Hydroxyphenyl)pyruvate. L-Tyrosine + 2-Oxoglutarate <=> 3-(4-Hydroxyphenyl)pyruvate + L-Glutamate (R00734, EC 2.6.1.1, 2.6.1.57, 2.6.1.9). Catalysed by aspartate aminotransferase: C4F17_17185, C4F17_27085; histidinol-phosphate aminotransferase: C4F17_03350, C4F17_06855, C4F17_11000, C4F17_13235, C4F17_16435; aromatic-amino-acid transaminase: C4F17_02805.
* Prephenate => 3-(4-Hydroxyphenyl)pyruvate. Prephenate + NAD+ <=> 3-(4-Hydroxyphenyl)pyruvate + CO2 + NADH + H+ (R01728, EC 1.3.1.12). Catalysed by prephenate dehydrogenase: C4F17_10365.
